Organism: Trichophyton equinum CBS 127.97. Proteins placed by automatic annotation (unreviewed entries).

Sub-pathway: prephenate from chorismate
Step 1 of 1: chorismate mutase (EC 5.4.99.5). Genes: TEQG_06636 (F2Q0I4)
  chorismate = prephenate [RHEA:13897]

Pathway: prephenate biosynthesis (metabolic intermediate biosynthesis) in Trichophyton equinum CBS 127.97.
